Organism: Sorghum bicolor
Source: MapMan bin assignment (PLAZA 5.0)

Regulatory protein (2):
LOC8054752, LOC8081350

Regulatory protein (10):
- LOC8070042 (COBRA-like protein 5)
- LOC8079020 (COBRA-like protein 6)
- LOC8083333 (COBRA-like protein 7)
- LOC8085923 (COBRA-like protein 3)
- LOC8066295 (COBRA-like protein 1)
- LOC8081101 (COBRA-like protein 7)
- LOC8079018 (COBRA-like protein 1)
- LOC8084974 (COBRA-like protein 7)
- LOC8086228 (COBRA-like protein 3)
- LOC8080144 (COBRA-like protein 10)

Regulatory protein (2):
- LOC8077558 (glycosyltransferase-like At2g41451)
- LOC8055112 (glycosyltransferase-like At2g41451)

MapMan bin: Cell wall organisation > cellulose > cellulose-hemicellulose network assembly
Identifier: 21.1.2
Parent bin: Cell wall organisation > cellulose
Child terms with annotated genes: Cell wall organisation > cellulose > cellulose-hemicellulose network assembly > regulatory protein (CTL) (2); Cell wall organisation > cellulose > cellulose-hemicellulose network assembly > regulatory protein (COB) (10); Cell wall organisation > cellulose > cellulose-hemicellulose network assembly > regulatory protein (KOBITO) (2)
